Gluconeogenesis in Fictibacillus arsenicus

Class: Carbohydrate biosynthesis. Proteins placed by automatic annotation (unreviewed entries).

Member: glucose-6-phosphate isomerase (EC 5.3.1.9). Genes: pgi (ABE41_015330, A0A1B1Z7J3)
  alpha-D-glucose 6-phosphate = beta-D-fructose 6-phosphate [RHEA:11816]
Member: triose-phosphate isomerase (EC 5.3.1.1). Genes: tpiA (ABE41_016220, A0A1B1Z7Y8)
  D-glyceraldehyde 3-phosphate = dihydroxyacetone phosphate [RHEA:18585]
Member: phosphoenolpyruvate carboxykinase (ATP) (EC 4.1.1.49). Genes: pckA (ABE41_014870, A0A1B1Z7H0)
  oxaloacetate + ATP = phosphoenolpyruvate + ADP + CO2 [RHEA:18617]
Member: L-serine ammonia-lyase (EC 4.3.1.17). Genes: ABE41_009510 (A0A1B1Z401)
  L-serine = pyruvate + NH4(+) [RHEA:19169]
